Organism: Mycolicibacterium chitae. Proteins placed by automatic annotation (unreviewed entries).

Sub-pathway: 7,8-diaminononanoate from 8-amino-7-oxononanoate (SAM route)
Step 1 of 1: adenosylmethionine--8-amino-7-oxononanoate transaminase (EC 2.6.1.62). Genes: bioA (NCTC10485_02554, A0A448I785)
  (8S)-8-amino-7-oxononanoate + S-adenosyl-L-methionine = S-adenosyl-4-methylsulfanyl-2-oxobutanoate + (7R,8S)-7,8-diammoniononanoate [RHEA:16861]

Sub-pathway: biotin from 7,8-diaminononanoate
Step 1 of 2: dethiobiotin synthase (EC 6.3.3.3). Genes: bioD (NCTC10485_02552, A0A448I6Y9)
  (7R,8S)-7,8-diammoniononanoate + CO2 + ATP = (4R,5S)-dethiobiotin + ADP + phosphate + 3 H(+) [RHEA:15805]
Step 2 of 2: biotin synthase (EC 2.8.1.6). Genes: bioB (NCTC10485_02549, A0A3S4VBV2)
  (4R,5S)-dethiobiotin + (sulfur carrier)-SH + 2 reduced [2Fe-2S]-[ferredoxin] + 2 S-adenosyl-L-methionine = (sulfur carrier)-H + biotin + 2 5'-deoxyadenosine + 2 L-methionine + 2 oxidized [2Fe-2S]-[ferredoxin] [RHEA:22060]

Pathway: biotin biosynthesis (cofactor biosynthesis) in Mycolicibacterium chitae.
